Bacterial secretion system - Kocuria flava
KEGG pathway kfv03070
Organism: Kocuria flava (Prokaryotes > Bacteria > Actinomycetota > Kocuria)
Genes are placed on KEGG's reference pathway by orthology. The organism may not use every step.
Class: Environmental Information Processing > Membrane transport

[Genes]
- AS188_11310: preprotein translocase subunit SecD [K03072]
- AS188_11305: preprotein translocase subunit SecF [K03074]
- AS188_14175: preprotein translocase subunit SecE [K03073]
- AS188_09640: preprotein translocase subunit SecG [K03075]
- AS188_13945: preprotein translocase subunit SecY [K03076]
- AS188_11315: preprotein translocase subunit YajC [K03210]
- AS188_02875: preprotein translocase YidC [K03217]
- AS188_13070: preprotein translocase subunit SecA [K03070; EC 7.4.2.8]
- AS188_12285: signal recognition particle-docking protein FtsY [K03110]
- AS188_12270: signal recognition particle [K03106; EC 3.6.5.4]
- AS188_10805: preprotein translocase [K03116]
- AS188_13300: preprotein translocase subunit TatA [K03117]
- AS188_10810: preprotein translocase subunit TatC [K03118]
